Pathway: Chloroalkane and chloroalkene degradation - Collinsella stercoris
KEGG pathway cstc00625
Organism: Collinsella stercoris (Prokaryotes > Bacteria > Actinomycetota > Collinsella)
The steps and any description are KEGG's general ones. This genome's genes are matched to them by orthology.
Class: Metabolism > Xenobiotics biodegradation and metabolism

Reactions
  trans-3-Chloro-2-propene-1-ol => trans-3-Chloroallyl aldehyde. trans-3-Chloro-2-propene-1-ol + NAD+ <=> trans-3-Chloroallyl aldehyde + NADH + H+ (R05233, EC 1.1.1.1). Catalysed by alcohol dehydrogenase: LK434_05730; acetaldehyde dehydrogenase / alcohol dehydrogenase: adhE (LK434_03085).
  cis-3-Chloro-2-propene-1-ol => cis-3-Chloroallyl aldehyde. cis-3-Chloro-2-propene-1-ol + NAD+ <=> cis-3-Chloroallyl aldehyde + NADH + H+ (R05234, EC 1.1.1.1). Catalysed by alcohol dehydrogenase: LK434_05730; acetaldehyde dehydrogenase / alcohol dehydrogenase: adhE.
